Lysine biosynthesis in Thiomonas sp. (strain 3As)
Subsystem of Path2Models BMID000000142146, a genome-scale metabolic model of Thiomonas sp. (strain 3As). It holds 14 reactions and 12 genes.
The model assigns no subsystems; reactions are grouped by the KEGG pathway of their KEGG reaction, so a group may be only a fragment of its pathway. Arrows are two-way because the pipeline did not curate directions.

1. ATP:L-aspartate 4-phosphotransferase (MNXR861_i), EC 2.7.2.4
   ATP + L-aspartate(1-) <-> 4-phosphonato-L-aspartic acid(2-) + ADP  (intracellular)
   Genes: THI_RS02120

2. L-Aspartate-4-semialdehyde:NADP+ oxidoreductase (phosphorylating) (MNXR832_i), EC 1.2.1.11
   H(+) + 4-phosphonato-L-aspartic acid(2-) + NADPH <-> L-aspartate 4-semialdehyde + NADP(+) + phosphate  (intracellular)
   Genes: asd

3. L-Homoserine:NAD+ oxidoreductase (MNXR3044_i), EC 1.1.1.3
   H(+) + NADH(2-) + L-aspartate 4-semialdehyde <-> L-homoserine zwitterion + NAD(+)  (intracellular)
   Genes: THI_RS11195

4. L-homoserine:NADP+ oxidoreductase (MNXR3045_i), EC 1.1.1.3
   H(+) + L-aspartate 4-semialdehyde + NADPH <-> L-homoserine zwitterion + NADP(+)  (intracellular)
   Genes: THI_RS11195

5. 2,3,4,5-Tetrahydrodipicolinate:NADP+ oxidoreductase (MNXR1556_i), EC 1.3.1.26
   H(+) + NADPH + (S)-2,3-dihydrodipicolinate <-> (S)-2,3,4,5-tetrahydrodipicolinate(2-) + NADP(+)  (intracellular)
   Genes: dapB

6. 2,3,4,5-Tetrahydrodipicolinate:NAD+ oxidoreductase (MNXR15595_i), EC 1.3.1.26
   H(+) + NADH(2-) + (S)-2,3-dihydrodipicolinate <-> (S)-2,3,4,5-tetrahydrodipicolinate(2-) + NAD(+)  (intracellular)
   Genes: dapB

7. Succinyl-CoA:2,3,4,5-tetrahydropyridine-2,6-dicarboxylate N-succinyltransferase (MNXR5036_i), EC 2.3.1.117
   H2O + (S)-2,3,4,5-tetrahydrodipicolinate(2-) + succinyl-CoA(5-) <-> CoA + L-2-succinylamino-6-oxoheptanedioate(3-)  (intracellular)
   Genes: dapD

8. N-Succinyl-L-2,6-diaminoheptanedioate:2-oxoglutarate amino-transferase (MNXR32377_i), EC 2.6.1.17
   L-2-succinylamino-6-oxoheptanedioate(3-) + L-glutamate <-> N-(3-carboxylatopropionyl)-LL-2,6-diaminopimelate(2-) + 2-oxoglutarate  (intracellular)
   Genes: dapC

9. L-2-aminoadipate:2-oxoglutarate aminotransferase (MNXR30562_i), EC 2.6.1.39
   2-oxoglutarate + L-2-aminoadipate <-> 2-oxoadipate(2-) + L-glutamate  (intracellular)
   Genes: THI_RS15405

10. N-Succinyl-LL-2,6-diaminoheptanedioate amidohydrolase (MNXR4792_i), EC 3.5.1.18
   succinate(2-) + (2S,6S)-2,6-diaminopimelic acid dizwitterion <-> N-(3-carboxylatopropionyl)-LL-2,6-diaminopimelate(2-) + H2O  (intracellular)
   Genes: dapE

11. L-aspartate-4-semialdehyde hydro-lyase [adding pyruvate and cyclizing; (2S,4S)-4-hydroxy-2,3,4,5-tetrahydrodipicolinate-forming] (MNXR61396_i), EC 4.3.3.-, 4.3.3.7
   pyruvate + L-aspartate 4-semialdehyde <-> H(+) + H2O + (4S)-4-hydroxy-2,3,4,5-tetrahydro-(2S)-dipicolinate  (intracellular)
   Genes: dapA

12. LL-2,6-Diaminoheptanedioate 2-epimerase (MNXR1432_i), EC 5.1.1.7
   (2S,6S)-2,6-diaminopimelic acid dizwitterion <-> meso-2,6-diaminopimelic acid dizwitterion  (intracellular)
   Genes: dapF

13. meso-2,6-diaminoheptanedioate carboxy-lyase (L-lysine-forming) (MNXR1430_i), EC 4.1.1.20
   H(+) + meso-2,6-diaminopimelic acid dizwitterion <-> CO(2) + L-lysinium(1+)  (intracellular)
   Genes: lysA

14. 2-Hydroxybutane-1,2,4-tricarboxylate hydro-lyase (MNXR3441_i), EC 4.2.1.114, 4.2.1.36, 4.2.1.79
   H2O + but-1-ene-1,2,4-tricarboxylate <-> (2R)-homocitrate  (intracellular)
   Genes: acnA

Genes: THI_RS02120, asd, THI_RS11195, dapA, dapB, dapD, dapC, dapE, dapF, lysA, THI_RS15405, acnA